AGORA2 Porphyromonas somerae DSM 23386: Ubiquinone and other terpenoid-quinone biosynthesis
Organism: Porphyromonas somerae DSM 23386
4 reactions and 3 genes.
Reactions are grouped by the subsystem they have in other AGORA2 strains.

reaction | equation | compartment | EC | gene rule | PMID
DHNAOPT: 1,4-dihydroxy-2-naphthoate octaprenyltransferase (EC 2.5.1.74) | 1,4-Dihydroxy-2-naphthoate + Phytyl diphosphate ⇌ CO2 + Demethylphylloquinone + H+ + Diphosphate | cytoplasm | 2.5.1.74 | g.29662.CDS.996 | -
DHNAOT: 1,4-dihydroxy-2-naphthoate octaprenyltransferase | 1,4-Dihydroxy-2-naphthoate + all-trans-Octaprenyl diphosphate → 2-Demethylmenaquinone 8 + CO2 + H+ + Diphosphate | cytoplasm | - | 1122975.3.1384.peg | -
AMMQT8r: S-adenosylmethione:2-demthylmenaquinone methyltransferase (menaquinone 8) | 2-Demethylmenaquinone 8 + S-Adenosyl-L-methionine ⇌ S-Adenosyl-L-homocysteine + H+ + Menaquinone 8 | cytoplasm | - | 1122975.3.882.peg | -
DHNAOT4: 1,4-dihydroxy-2-naphthoate octaprenyltransferase | 1,4-Dihydroxy-2-naphthoate + H+ + all-trans-Octaprenyl diphosphate → 2-Demethylmenaquinol 8 + CO2 + Diphosphate | cytoplasm | 2.5.1.74 | g.29662.CDS.996 | -

Genes: 1122975.3.882.peg, g.29662.CDS.996, 1122975.3.1384.peg